Cellular respiration > tricarboxylic acid cycle > succinate dehydrogenase complex > components > component SDH7
Triticum aestivum, MapMan bin assignment (PLAZA 5.0)

Identifier: 2.3.6.1.7
Parent bin: Cellular respiration > tricarboxylic acid cycle > succinate dehydrogenase complex > components

Genes assigned to this bin (3):
- LOC123103654 (succinate dehydrogenase subunit 7, mitochondrial)
- LOC123111866 (succinate dehydrogenase subunit 7, mitochondrial)
- LOC123121434 (succinate dehydrogenase subunit 7, mitochondrial)
